Organism: Niveibacterium umoris. Proteins placed by automatic annotation (unreviewed entries).

Sub-pathway: L-glutamate 5-semialdehyde from L-glutamate
Step 1 of 2: glutamate 5-kinase (EC 2.7.2.11). Genes: proB (GGR36_001757, A0A840BLN9)
  L-glutamate + ATP = L-glutamyl 5-phosphate + ADP [RHEA:14877]
Step 2 of 2: glutamate-5-semialdehyde dehydrogenase (EC 1.2.1.41). Genes: proA (GGR36_002190, A0A840BMK1)
  L-glutamate 5-semialdehyde + phosphate + NADP(+) = L-glutamyl 5-phosphate + NADPH + H(+) [RHEA:19541]

Sub-pathway: L-proline from L-glutamate 5-semialdehyde
Step 1 of 1: pyrroline-5-carboxylate reductase (EC 1.5.1.2). Genes: proC (GGR36_002558, A0A840BNH1)
  L-proline + NAD(+) = (S)-1-pyrroline-5-carboxylate + NADH + 2 H(+) [RHEA:14105]
  L-proline + NADP(+) = (S)-1-pyrroline-5-carboxylate + NADPH + 2 H(+) [RHEA:14109]

Pathway: L-proline biosynthesis (amino-acid biosynthesis) in Niveibacterium umoris.
